Isopentenyl diphosphate biosynthesis via DXP pathway in Pseudomonas thivervalensis

Class: Isoprenoid biosynthesis. Proteins placed by automatic annotation (unreviewed entries).

Sub-pathway: isopentenyl diphosphate from 1-deoxy-D-xylulose 5-phosphate
Step 1 of 6: 1-deoxy-D-xylulose-5-phosphate reductoisomerase (EC 1.1.1.267). Genes: dxr (CEQ51_14695, A0A176NIP7)
  2-C-methyl-D-erythritol 4-phosphate + NADP(+) = 1-deoxy-D-xylulose 5-phosphate + NADPH + H(+) [RHEA:13717]
Step 2 of 6: 2-C-methyl-D-erythritol 4-phosphate cytidylyltransferase (EC 2.7.7.60). Genes: ispD (CEQ51_14615, A0A2Z4ZUF6)
  2-C-methyl-D-erythritol 4-phosphate + CTP + H(+) = 4-CDP-2-C-methyl-D-erythritol + diphosphate [RHEA:13429]
Step 3 of 6: 4-(cytidine 5'-diphospho)-2-C-methyl-D-erythritol kinase (EC 2.7.1.148). Genes: ispE (CEQ51_23875, A0A2Z4ZGV1)
  4-CDP-2-C-methyl-D-erythritol + ATP = 4-CDP-2-C-methyl-D-erythritol 2-phosphate + ADP + H(+) [RHEA:18437]
Step 4 of 6: 2-C-methyl-D-erythritol 2,4-cyclodiphosphate synthase (EC 4.6.1.12). Genes: ispF (CEQ51_14595, A0A176NIR6)
  4-CDP-2-C-methyl-D-erythritol 2-phosphate = 2-C-methyl-D-erythritol 2,4-cyclic diphosphate + CMP [RHEA:23864]
Step 5 of 6: (E)-4-hydroxy-3-methylbut-2-enyl-diphosphate synthase (flavodoxin) (EC 1.17.7.3). Genes: ispG (CEQ51_15260, A0A176NJM0)
  (2E)-4-hydroxy-3-methylbut-2-enyl diphosphate + oxidized [flavodoxin] + H2O + 2 H(+) = 2-C-methyl-D-erythritol 2,4-cyclic diphosphate + reduced [flavodoxin] [RHEA:43604]
Step 6 of 6: 4-hydroxy-3-methylbut-2-enyl diphosphate reductase (EC 1.17.7.4). Genes: ispH (CEQ51_05675, A0A176NQ27)
  isopentenyl diphosphate + 2 oxidized [2Fe-2S]-[ferredoxin] + H2O = (2E)-4-hydroxy-3-methylbut-2-enyl diphosphate + 2 reduced [2Fe-2S]-[ferredoxin] + 2 H(+) [RHEA:24488]
  dimethylallyl diphosphate + 2 oxidized [2Fe-2S]-[ferredoxin] + H2O = (2E)-4-hydroxy-3-methylbut-2-enyl diphosphate + 2 reduced [2Fe-2S]-[ferredoxin] + 2 H(+) [RHEA:24825]
